Galactose metabolism in Thermosinus thermophiluss DSM 23256

Class: Carbohydrate metabolism. Proteins placed by automatic annotation (unreviewed entries).

Member: UDP-glucose 4-epimerase (EC 5.1.3.2). Genes: SAMN05660235_02503 (A0A1G7NBY8)
  UDP-alpha-D-glucose = UDP-alpha-D-galactose [RHEA:22168]
